Pathway: Ubiquinone and other terpenoid-quinone biosynthesis - Manis javanica (Malayan pangolin)
KEGG pathway mjv00130
Organism: Manis javanica (Malayan pangolin) (Eukaryotes > Animals > Mammals > Pholidota)
The steps and any description are KEGG's general ones. This genome's genes are matched to them by orthology.
Class: Metabolism > Metabolism of cofactors and vitamins

Ubiquinone (UQ), also called coenzyme Q, and plastoquinone (PQ) are electron carriers in oxidative phosphorylation and photosynthesis, respectively. The quinoid nucleus of ubiquinone is derived from the shikimate pathway; 4-hydroxybenzoate is directly formed from chorismate in bacteria, while it can be formed from either chorismate or tyrosine in yeast. The following biosynthesis of terpenoid moiety involves reactions of prenylation, decarboxylation, and three hydroxylations alternating with three methylations. The order of these reactions are somewhat different between bacteria and yeast. Phylloquinone (vitamin K1), menaquinone (vitamin K2), and tocopherol (vitamin E) are fat-soluble vitamins. Phylloquinone is a compound present in all photosynthetic plants serving as a cofactor for photosystem I-mediated electron transport. Menaquinone is an obligatory component of the electron-transfer pathway in bacteria.

Ubiquinone biosynthesis, eukaryotes, 4-hydroxybenzoate + polyprenyl-PP => ubiquinone (module M00128, complete in this genome)
1. 4-Hydroxybenzoate + all-trans-Polyprenyl diphosphate => 4-Hydroxy-3-polyprenylbenzoate. all-trans-Polyprenyl diphosphate + 4-Hydroxybenzoate <=> 4-Hydroxy-3-polyprenylbenzoate + Diphosphate (R05000, EC 2.5.1.39). Catalysed by 4-hydroxybenzoate polyprenyltransferase: COQ2 (108388166).
2. 4-Hydroxy-3-polyprenylbenzoate => 3,4-Dihydroxy-5-polyprenylbenzoate. 4-Hydroxy-3-polyprenylbenzoate + 2 Reduced [2Fe-2S] ferredoxin + Oxygen + 2 H+ <=> 3,4-Dihydroxy-5-polyprenylbenzoate + 2 Oxidized [2Fe-2S] ferredoxin + H2O (R08770, EC 1.14.15.45). Catalysed by 4-hydroxy-3-polyprenylbenzoate 5-hydroxylase / 2-methoxy-6-polyprenylphenol 4-hydroxylase: COQ6 (108409336).
3. 3,4-Dihydroxy-5-polyprenylbenzoate => 3-Methoxy-4-hydroxy-5-polyprenylbenzoate. 3,4-Dihydroxy-5-polyprenylbenzoate + S-Adenosyl-L-methionine <=> 3-Methoxy-4-hydroxy-5-polyprenylbenzoate + S-Adenosyl-L-homocysteine (R08771, EC 2.1.1.114). Catalysed by polyprenyldihydroxybenzoate methyltransferase / 3-demethylubiquinol 3-O-methyltransferase: COQ3 (108393579).
4. 3-Methoxy-4-hydroxy-5-polyprenylbenzoate => 2-Polyprenyl-6-methoxyphenol. 3-Methoxy-4-hydroxy-5-polyprenylbenzoate <=> 2-Polyprenyl-6-methoxyphenol + CO2 (R08772, EC 4.1.1.130). Catalysed by 4-hydroxy-3-methoxy-5-polyprenylbenzoate decarboxylase: COQ4 (108384691).
5. 2-Polyprenyl-6-methoxyphenol => 2-Methoxy-6-all-trans-polyprenyl-1,4-benzoquinol. 2-Polyprenyl-6-methoxyphenol + 2 Reduced [2Fe-2S] ferredoxin + Oxygen + 2 H+ <=> 2-Methoxy-6-all-trans-polyprenyl-1,4-benzoquinol + 2 Oxidized [2Fe-2S] ferredoxin + H2O (R13426, EC 1.14.15.46). Catalysed by 4-hydroxy-3-polyprenylbenzoate 5-hydroxylase / 2-methoxy-6-polyprenylphenol 4-hydroxylase: COQ6.
6. 2-Methoxy-6-all-trans-polyprenyl-1,4-benzoquinol => 5-Methoxy-2-methyl-3-(all-trans-polyprenyl)benzene-1,4-diol. S-Adenosyl-L-methionine + 2-Methoxy-6-all-trans-polyprenyl-1,4-benzoquinol <=> S-Adenosyl-L-homocysteine + 5-Methoxy-2-methyl-3-(all-trans-polyprenyl)benzene-1,4-diol (R09737, EC 2.1.1.201). Catalysed by 2-methoxy-6-polyprenyl-1,4-benzoquinol methylase: COQ5 (108397698).
7. 5-Methoxy-2-methyl-3-(all-trans-polyprenyl)benzene-1,4-diol <=> 2-Polyprenyl-3-methyl-6-methoxy-1,4-benzoquinone. Reaction R13456. No gene is listed for this step.
8. 2-Polyprenyl-3-methyl-6-methoxy-1,4-benzoquinone => 2-Polyprenyl-3-methyl-5-hydroxy-6-methoxy-1,4-benzoquinone. 2-Polyprenyl-3-methyl-6-methoxy-1,4-benzoquinone + NADH + Oxygen <=> 2-Polyprenyl-3-methyl-5-hydroxy-6-methoxy-1,4-benzoquinone + NAD+ + H2O (R13408, EC 1.14.13.253). Catalysed by 3-demethoxyubiquinone 3-hydroxylase (NADH): COQ7 (108393705).
9. 2-Polyprenyl-3-methyl-5-hydroxy-6-methoxy-1,4-benzoquinone <=> Ubiquinone. 2-Polyprenyl-3-methyl-5-hydroxy-6-methoxy-1,4-benzoquinone + S-Adenosyl-L-methionine <=> Ubiquinone + S-Adenosyl-L-homocysteine (R08781, EC 2.1.1.64). Catalysed by polyprenyldihydroxybenzoate methyltransferase / 3-demethylubiquinol 3-O-methyltransferase: COQ3.

Further reactions
* 5-Methoxy-2-methyl-3-(all-trans-polyprenyl)benzene-1,4-diol => 3-Demethylubiquinol. 5-Methoxy-2-methyl-3-(all-trans-polyprenyl)benzene-1,4-diol + Reduced acceptor + Oxygen <=> 3-Demethylubiquinol + Acceptor + H2O (R12067, EC 1.14.99.60). Catalysed by 3-demethoxyubiquinol 3-hydroxylase: COQ7.
* Phylloquinol => Vitamin K1 epoxide. Gla protein + Vitamin K1 epoxide + H2O <=> Gla protein precursor + Phylloquinol + CO2 + Oxygen (R05144, EC 4.1.1.90). Catalysed by vitamin K-dependent gamma-carboxylase: GGCX (108405890).
* Vitamin K1 epoxide => Phylloquinone. Phylloquinone + Oxidized dithiothreitol + H2O <=> Vitamin K1 epoxide + Dithiothreitol (R03511, EC 1.17.4.4). Catalysed by vitamin-K-epoxide reductase (warfarin-sensitive): VKORC1 (108385526), VKORC1L1 (108408939).
* Phylloquinone => Phylloquinol. Phylloquinone + NADH + H+ <=> Phylloquinol + NAD+ (R03816, EC 1.6.5.2). Catalysed by NAD(P)H dehydrogenase (quinone): NQO1 (108403088).
* Links 2-Polyprenyl-3-methyl-6-methoxy-1,4-benzoquinone and 2-Polyprenyl-3-methyl-5-hydroxy-6-methoxy-1,4-benzoquinone. 2-Polyprenyl-3-methyl-6-methoxy-1,4-benzoquinone + Reduced acceptor + Oxygen <=> 2-Polyprenyl-3-methyl-5-hydroxy-6-methoxy-1,4-benzoquinone + Acceptor + H2O (R08775, EC 1.14.13.-). Catalysed by 3-demethoxyubiquinol 3-hydroxylase: COQ7.
* Menaquinol => 2,3-Epoxymenaquinone. 2,3-Epoxymenaquinone + Gla protein + H2O <=> Menaquinol + Gla protein precursor + CO2 + Oxygen (R09991, EC 4.1.1.90). Catalysed by vitamin K-dependent gamma-carboxylase: GGCX.
* 2,3-Epoxymenaquinone => Menaquinone. 2,3-Epoxymenaquinone + Dithiothreitol <=> Menaquinone + Oxidized dithiothreitol + H2O (R09992, EC 1.17.4.4). Catalysed by vitamin-K-epoxide reductase (warfarin-sensitive): VKORC1, VKORC1L1.
* Menaquinone => Menaquinol. Menaquinone + H+ + NADH <=> Menaquinol + NAD+ (R02964, EC 1.6.5.2). Catalysed by NAD(P)H dehydrogenase (quinone): NQO1.
* L-Tyrosine => 3-(4-Hydroxyphenyl)pyruvate. L-Tyrosine + 2-Oxoglutarate <=> 3-(4-Hydroxyphenyl)pyruvate + L-Glutamate (R00734, EC 2.6.1.5). Catalysed by tyrosine aminotransferase: TAT (108384045).
* 3-(4-Hydroxyphenyl)pyruvate => Homogentisate. 3-(4-Hydroxyphenyl)pyruvate + Oxygen <=> Homogentisate + CO2 (R02521, EC 1.13.11.27). Catalysed by 4-hydroxyphenylpyruvate dioxygenase: HPD (108390394).
* 2-Hexaprenyl-3-methyl-5-hydroxy-6-methoxy-1,4-benzoquinone => Ubiquinone. 2-Hexaprenyl-3-methyl-5-hydroxy-6-methoxy-1,4-benzoquinone + S-Adenosyl-L-methionine <=> Ubiquinone-6 + S-Adenosyl-L-homocysteine (R02175, EC 2.1.1.64). Catalysed by polyprenyldihydroxybenzoate methyltransferase / 3-demethylubiquinol 3-O-methyltransferase: COQ3.
* S-Adenosyl-L-methionine + 3-Demethylubiquinone-9 <=> S-Adenosyl-L-homocysteine + Ubiquinone-9 (R07235, EC 2.1.1.64). Catalysed by polyprenyldihydroxybenzoate methyltransferase / 3-demethylubiquinol 3-O-methyltransferase: COQ3.
* 2-Polyprenyl-6-methoxyphenol + Oxygen <=> 2-Polyprenyl-6-methoxy-1,4-benzoquinone + H2O (R08773, EC 1.14.13.-). Catalysed by 4-hydroxy-3-polyprenylbenzoate 5-hydroxylase / 2-methoxy-6-polyprenylphenol 4-hydroxylase: COQ6.
* 2-Polyprenyl-6-methoxy-1,4-benzoquinone + S-Adenosyl-L-methionine <=> 2-Polyprenyl-3-methyl-6-methoxy-1,4-benzoquinone + S-Adenosyl-L-homocysteine (R08774). Catalysed by 2-methoxy-6-polyprenyl-1,4-benzoquinol methylase: COQ5.

Compounds on the reference map, across all species
L-Tyrosine; 4-Hydroxybenzoate; p-Coumaroyl-CoA; Chorismate; Geranyl diphosphate; Geranylgeranyl diphosphate; Ubiquinol; Ubiquinone; trans-Cinnamate; Homogentisate; 4-Coumarate; Menaquinone; Isochorismate; 3-(4-Hydroxyphenyl)pyruvate; Phylloquinone; alpha-Tocopherol; gamma-Tocopherol; 2-Succinylbenzoate; 4-Hydroxybenzoyl-CoA; 2-Succinylbenzoyl-CoA; Phylloquinol; 1,4-Dihydroxy-2-naphthoate; (R)-3-(4-Hydroxyphenyl)lactate; 4-(beta-D-Glucosyloxy)benzoate; all-trans-Nonaprenyl diphosphate; Phytyl diphosphate; 2-Polyprenylphenol; (1R,6R)-6-Hydroxy-2-succinylcyclohexa-2,4-diene-1-carboxylate; Menaquinol; all-trans-Polyprenyl diphosphate; 4-Hydroxy-3-polyprenylbenzoate; Vitamin K1 epoxide; Spirodilactone; Geranylhydroquinone; 2-Phytyl-1,4-naphthoquinone; delta-Tocopherol; beta-Tocopherol; alpha-Tocotrienol; beta-Tocotrienol; gamma-Tocotrienol; delta-Tocotrienol; 1,4-Dihydroxy-2-naphthoyl-CoA; 2-Methyl-6-phytylquinol; 2,3-Dimethyl-5-phytylquinol; 2-Succinyl-5-enolpyruvyl-6-hydroxy-3-cyclohexene-1-carboxylate; Plastoquinol-9; Futalosine; Dehypoxanthine futalosine; Cyclic dehypoxanthine futalosine; 1,4-Dihydroxy-6-naphthoate; Shikonin; 2-Polyprenyl-6-hydroxyphenol; 2-Polyprenyl-6-methoxyphenol; 3,4-Dihydroxy-5-polyprenylbenzoate; 3-Methoxy-4-hydroxy-5-polyprenylbenzoate; 2-Polyprenyl-3-methyl-6-methoxy-1,4-benzoquinone; 2-Polyprenyl-3-methyl-5-hydroxy-6-methoxy-1,4-benzoquinone; 2-Methyl-6-solanyl-1,4-benzoquinol; Geranyl-hydroxybenzoate; 3''-Hydroxy-geranylhydroquinone; Deoxyshikonin; Dihydroechinofuran; Dihydroshikonofuran; Demethylmenaquinol; 2-Methoxy-6-all-trans-polyprenyl-1,4-benzoquinol; 5-Methoxy-2-methyl-3-(all-trans-polyprenyl)benzene-1,4-diol; 2,3-Epoxymenaquinone; 6-Geranylgeranyl-2-methylbenzene-1,4-diol; 6-Geranylgeranyl-2,3-dimethylbenzene-1,4-diol; 3-[(1-Carboxyvinyl)oxy]benzoate; 6-Amino-6-deoxyfutalosine; Demethylphylloquinol; 3-Demethylubiquinol; 2-Carboxy-1,4-naphthoquinone

Modules complete in this genome
* Ubiquinone biosynthesis, eukaryotes, 4-hydroxybenzoate + polyprenyl-PP => ubiquinone (M00128)

Related pathways
* Oxidative phosphorylation; Phenylalanine, tyrosine and tryptophan biosynthesis; Terpenoid backbone biosynthesis; Complement and coagulation cascades
